676775108 targets
Sisymbrium irio, PlantRegMap

Method: promoter scan with the factor's binding motif, no further support

Genes with the motif in their promoter (372):
676722274 676737054 676746936 676754138 676773124 676711754 676700818 676783332 676770274 676762434 676724162 676740510 676710996 676707536 676722700 676724574 676702352 676735318 676751012 676765824 676785132 676728522 676720920 676791024 676698454
676784594 676785992 676709426 676777714 676725180 676722064 676719856 676739452 676747650 676716366 676728350 676732520 676783402 676731072 676752224 676745196 676750230 676792830 676739984 676731088 676715028 676709922 676763854 676765094 676794914
676789558 676792754 676782038 676754950 676787390 676790880 676703748 676707114 676703938 676738048 676736924 676772040 676776014 676740128 676789714 676761732 676702332 676764782 676702070 676780510 676782070 676787370 676752692 676762634 676768930
676770806 676719496 676708606 676742566 676707096 676732880 676747946 676772276 676777838 676764938 676714132 676768070 676738918 676736298 676748878 676773038 676719366 676771784 676767972 676701596 676786934 676744132 676791982 676758000 676756576
676739856 676718802 676731880 676721182 676789858 676756504 676730254 676755720 676793426 676706890 676784074 676761110 676764964 676784138 676789016 676739982 676724502 676793724 676793610 676776700 676706244 676788706 676784714 676732910 676702794
676729788 676787472 676717840 676702492 676778990 676704384 676717834 676700792 676737580 676755018 676712368 676733886 676760792 676757128 676766268 676765328 676750302 676703928 676765362 676765360 676728696 676707594 676706174 676752106 676786070
676737270 676747702 676768728 676763390 676794164 676714072 676745068 676715512 676712858 676753012 676717872 676788880 676702530 676770804 676747752 676715808 676725746 676709676 676752818 676770882 676717734 676704902 676733524 676737604 676737606
676742280 676750124 676788314 676746204 676719526 676725926 676780650 676747282 676747546 676718652 676764936 676739858 676773992 676760290 676722080 676792788 676780192 676790226 676769620 676739256 676771196 676790072 676738206 676786072 676763706
676720678 676708210 676733806 676720434 676795040 676786936 676701514 676761892 676783808 676773456 676723426 676740872 676716474 676750240 676723776 676734604 676713608 676753508 676791240 676715810 676757988 676791522 676721634 676742552 676723968
676786658 676793608 676776162 676742936 676725996 676777790 676731640 676716518 676721518 676764330 676757914 676760116 676793124 676707440 676705466 676744396 676702888 676707038 676792708 676695158 676745488 676748190 676761266 676719524 676735914
676731138 676762136 676713944 676715284 676746920 676754204 676716026 676790054 676719578 676779984 676733026 676730816 676759080 676777666 676789880 676740424 676714566 676743872 676743952 676702260 676726522 676763704 676720300 676745154 676752942
676705158 676757998 676751192 676736674 676710072 676764042 676765948 676751568 676716226 676720442 676728404 676766914 676773694 676768884 676720528 676695140 676714192 676739120 676788362 676770338 676760946 676773574 676739384 676714596 676764462
676756752 676732862 676747724 676744110 676771916 676742480 676751800 676727338 676764080 676700072 676715700 676728804 676788130 676752866 676720140 676738828 676758008 676788756 676710074 676708402 676779834 676756980 676788882 676732912 676769310
676728114 676754532 676785152 676752688 676783626 676755836 676783860 676745694 676726532 676727778 676732596 676752214 676702708 676704350 676721934 676749960 676794422 676759202 676753634 676756480 676765192 676731716 676745692 676781502 676793526
676746100 676794362 676747076 676724498 676755636 676774426 676735858 676761368 676773696 676716590 676775482 676707068 676713658 676788690 676713728 676756914 676731110 676761270 676765802 676721098 676721212 676744404
